Organism: Manihot esculenta
Source: MapMan bin assignment (MapMan store resource 540)

Genes assigned to this bin (2):
- LOC110625885 (caffeic acid 3-O-methyltransferase)
- LOC110625905 (caffeic acid 3-O-methyltransferase)

MapMan bin: Cell wall organisation > lignin > monolignol biosynthesis > caffeic acid O-methyltransferase (COMT)
Identifier: 21.6.1.7
Parent bin: Cell wall organisation > lignin > monolignol biosynthesis
